Coenzyme metabolism > chlorophyll metabolism > chlorophyll biosynthesis > de novo phytyl-diphosphate biosynthesis
Schrenkiella parvula, MapMan bin assignment (PLAZA 5.0)

Identifier: 7.13.1.8
Parent bin: Coenzyme metabolism > chlorophyll metabolism > chlorophyll biosynthesis
Child terms with annotated genes: Coenzyme metabolism > chlorophyll metabolism > chlorophyll biosynthesis > de novo phytyl-diphosphate biosynthesis > geranylgeranyl reductase (CHLP) (1)

Coenzyme metabolism > chlorophyll metabolism > chlorophyll biosynthesis > de novo phytyl-diphosphate biosynthesis > geranylgeranyl reductase (CHLP) (1):
Sp5g29650
